Pathway: Pentose phosphate pathway - Pediococcus acidilactici
KEGG pathway paci00030
Organism: Pediococcus acidilactici (Prokaryotes > Bacteria > Bacilli > Pediococcus)
The steps and any description are KEGG's general ones. This genome's genes are matched to them by orthology.
Class: Metabolism > Carbohydrate metabolism

Pentose phosphate pathway (Pentose phosphate cycle) (module M00004, complete in this genome)
Step 1: beta-D-Glucose 6-phosphate => D-Glucono-1,5-lactone 6-phosphate. beta-D-Glucose 6-phosphate + NADP+ <=> D-Glucono-1,5-lactone 6-phosphate + NADPH + H+ (R02736, EC 1.1.1.363, 1.1.1.49). Catalysed by glucose-6-phosphate 1-dehydrogenase: A4V11_03270. Alternatively: beta-D-Glucose 6-phosphate + NAD+ <=> D-Glucono-1,5-lactone 6-phosphate + NADH + H+ (R10907, EC 1.1.1.363). Catalysed by glucose-6-phosphate 1-dehydrogenase: A4V11_03270.
Step 2: D-Glucono-1,5-lactone 6-phosphate => 6-Phospho-D-gluconate. D-Glucono-1,5-lactone 6-phosphate + H2O <=> 6-Phospho-D-gluconate (R02035, EC 3.1.1.31). Catalysed by 6-phosphogluconolactonase: A4V11_02925.
Step 3: 6-Phospho-D-gluconate => D-Ribulose 5-phosphate. 6-Phospho-D-gluconate + NADP+ <=> D-Ribulose 5-phosphate + CO2 + NADPH + H+ (R01528, EC 1.1.1.44). Catalysed by 6-phosphogluconate dehydrogenase: A4V11_03735, A4V11_00810, A4V11_06425. Alternatively: 6-Phospho-D-gluconate + NAD+ <=> D-Ribulose 5-phosphate + CO2 + NADH + H+ (R10221, EC 1.1.1.343). Catalysed by 6-phosphogluconate dehydrogenase: A4V11_03735, A4V11_00810, A4V11_06425.
Step 4: D-Ribulose 5-phosphate <=> D-Xylulose 5-phosphate (R01529, EC 5.1.3.1). Catalysed by ribulose-phosphate 3-epimerase: A4V11_01095.
Step 5: From the product of step 3: D-Ribulose 5-phosphate <=> D-Ribose 5-phosphate. D-Ribose 5-phosphate <=> D-Ribulose 5-phosphate (R01056, EC 5.3.1.6). Catalysed by ribose 5-phosphate isomerase A: A4V11_04935.
Step 6: D-Ribose 5-phosphate + D-Xylulose 5-phosphate <=> Sedoheptulose 7-phosphate + D-Glyceraldehyde 3-phosphate. Sedoheptulose 7-phosphate + D-Glyceraldehyde 3-phosphate <=> D-Ribose 5-phosphate + D-Xylulose 5-phosphate (R01641, EC 2.2.1.1). Catalysed by transketolase: A4V11_08445, A4V11_08450.
Step 7: Sedoheptulose 7-phosphate + D-Glyceraldehyde 3-phosphate <=> D-Erythrose 4-phosphate + D-Fructose 6-phosphate (R08575, EC 2.2.1.2). Catalysed by transaldolase: A4V11_08455.
Step 8: D-Erythrose 4-phosphate + D-Xylulose 5-phosphate <=> D-Fructose 6-phosphate + D-Glyceraldehyde 3-phosphate. D-Fructose 6-phosphate + D-Glyceraldehyde 3-phosphate <=> D-Erythrose 4-phosphate + D-Xylulose 5-phosphate (R01067, EC 2.2.1.1). Catalysed by transketolase: A4V11_08445, A4V11_08450.
Step 9: D-Fructose 6-phosphate <=> alpha-D-Glucose 6-phosphate. alpha-D-Glucose 6-phosphate <=> D-Fructose 6-phosphate (R13199, EC 5.3.1.9). Catalysed by glucose-6-phosphate isomerase: pgi (A4V11_03680).
Step 10: alpha-D-Glucose 6-phosphate <=> beta-D-Glucose 6-phosphate (R02739, EC 5.3.1.9). Catalysed by glucose-6-phosphate isomerase: pgi.

Formaldehyde assimilation, ribulose monophosphate pathway (module M00345, complete in this genome)
Step 1: D-Ribulose 5-phosphate + Formaldehyde <=> D-arabino-Hex-3-ulose 6-phosphate (R05338, EC 4.1.2.43). Catalysed by 3-hexulose-6-phosphate synthase: A4V11_00360.
Step 2: D-arabino-Hex-3-ulose 6-phosphate <=> D-Fructose 6-phosphate (R05339, EC 5.3.1.27). Catalysed by 6-phospho-3-hexuloisomerase: A4V11_00365.
Step 3: D-Fructose 6-phosphate => D-Fructose 1,6-bisphosphate. ATP + D-Fructose 6-phosphate <=> ADP + D-Fructose 1,6-bisphosphate (R00756, EC 2.7.1.11). Catalysed by 6-phosphofructokinase 1: A4V11_02285.
Step 4: D-Fructose 1,6-bisphosphate <=> D-Glyceraldehyde 3-phosphate. D-Fructose 1,6-bisphosphate <=> Glycerone phosphate + D-Glyceraldehyde 3-phosphate (R01068, EC 4.1.2.13). Catalysed by fructose-bisphosphate aldolase, class II: A4V11_03690.

Further reactions
2-Dehydro-3-deoxy-6-phospho-D-gluconate <=> D-Glyceraldehyde 3-phosphate + Pyruvate (R05605, EC 4.1.2.14). Catalysed by 2-dehydro-3-deoxyphosphogluconate aldolase / (4S)-4-hydroxy-2-oxoglutarate aldolase: A4V11_00280.
D-Ribose 5-phosphate <=> 5-Phospho-alpha-D-ribose 1-diphosphate. ATP + D-Ribose 5-phosphate <=> AMP + 5-Phospho-alpha-D-ribose 1-diphosphate (R01049, EC 2.7.6.1). Catalysed by ribose-phosphate pyrophosphokinase: A4V11_02775, A4V11_08210.
2-Dehydro-3-deoxy-D-gluconate => 2-Dehydro-3-deoxy-6-phospho-D-gluconate. ATP + 2-Dehydro-3-deoxy-D-gluconate <=> ADP + 2-Dehydro-3-deoxy-6-phospho-D-gluconate (R01541, EC 2.7.1.45). Catalysed by 2-dehydro-3-deoxygluconokinase: A4V11_00295, A4V11_00355.
D-Xylulose 5-phosphate => D-Glyceraldehyde 3-phosphate. D-Xylulose 5-phosphate + Orthophosphate <=> Acetyl phosphate + D-Glyceraldehyde 3-phosphate + H2O (R01621, EC 4.1.2.9). Catalysed by xylulose-5-phosphate/fructose-6-phosphate phosphoketolase: A4V11_08540.
D-Fructose 1,6-bisphosphate => D-Fructose 6-phosphate. D-Fructose 1,6-bisphosphate + H2O <=> D-Fructose 6-phosphate + Orthophosphate (R00762, EC 3.1.3.11). Catalysed by fructose-1,6-bisphosphatase III: A4V11_07435.
alpha-D-Glucose 6-phosphate <=> beta-D-Fructose 6-phosphate (R02740, EC 5.3.1.9). Catalysed by glucose-6-phosphate isomerase: pgi.
D-Gluconic acid => 6-Phospho-D-gluconate. ATP + D-Gluconic acid <=> ADP + 6-Phospho-D-gluconate (R01737, EC 2.7.1.12). Catalysed by gluconokinase: A4V11_03730, A4V11_06440.
D-Ribose <=> D-Ribose 5-phosphate. ATP + D-Ribose <=> ADP + D-Ribose 5-phosphate (R01051, EC 2.7.1.15). Catalysed by ribokinase: A4V11_05925, A4V11_03130.
alpha-D-Ribose 1-phosphate <=> D-Ribose 5-phosphate (R01057, EC 5.4.2.2, 5.4.2.7). Catalysed by phosphoglucomutase: A4V11_09015; phosphopentomutase: A4V11_07635.
beta-D-Glucose <=> D-Glucono-1,5-lactone. beta-D-Glucose + NAD+ <=> D-Glucono-1,5-lactone + NADH + H+ (R01520, EC 1.1.1.47). Catalysed by glucose 1-dehydrogenase: A4V11_09255.
beta-D-Glucose <=> D-Glucono-1,5-lactone. beta-D-Glucose + NADP+ <=> D-Glucono-1,5-lactone + NADPH + H+ (R01521, EC 1.1.1.47). Catalysed by glucose 1-dehydrogenase: A4V11_09255.
2-Deoxy-D-ribose 1-phosphate <=> 2-Deoxy-D-ribose 5-phosphate (R02749, EC 5.4.2.7). Catalysed by phosphopentomutase: A4V11_07635.
2-Deoxy-D-ribose 5-phosphate <=> D-Glyceraldehyde 3-phosphate. 2-Deoxy-D-ribose 5-phosphate <=> D-Glyceraldehyde 3-phosphate + Acetaldehyde (R01066, EC 4.1.2.4). Catalysed by deoxyribose-phosphate aldolase: A4V11_07630.
Deoxyribose <=> 2-Deoxy-D-ribose 5-phosphate. 2-Deoxy-D-ribose 5-phosphate + ADP <=> Deoxyribose + ATP (R02750, EC 2.7.1.15). Catalysed by ribokinase: A4V11_05925, A4V11_03130.

Modules complete in this genome
Glucuronate degradation, glucuronate => pyruvate + glyceraldehyde-3P (M00061)
Formaldehyde assimilation, ribulose monophosphate pathway (M00345)
Pentose phosphate pathway (Pentose phosphate cycle) (M00004)
PRPP biosynthesis, ribose-5P => PRPP (M00005)
Pentose phosphate pathway, oxidative phase, glucose-6P => ribulose-5P (M00006)
Pentose phosphate pathway, non-oxidative phase, fructose-6P => ribose-5P (M00007)
Pentose phosphate pathway, archaea, fructose-6P => ribose-5P (M00580)
